Hexose metabolism in Roseiarcus fermentans

Class: Carbohydrate metabolism. Proteins placed by automatic annotation (unreviewed entries).

Member: aldose 1-epimerase (EC 5.1.3.3). Genes: DFR50_104154 (A0A366FRU1)
  alpha-D-glucose = beta-D-glucose [RHEA:10264]
